Urea cycle in Brevibacillus antibioticus

Class: Nitrogen metabolism. Proteins placed by automatic annotation (unreviewed entries).

Sub-pathway: L-ornithine and urea from L-arginine
Step 1 of 1: arginase (EC 3.5.3.1). Genes: rocF (E8L90_21805, A0A4U2YC13)
  L-arginine + H2O = urea + L-ornithine [RHEA:20569]
